Wybutosine-tRNA(Phe) biosynthesis in Cercospora zeae-maydis SCOH1-5

Class: tRNA modification. Proteins placed by automatic annotation (unreviewed entries).

Member: tRNA 4-demethylwyosine synthase (AdoMet-dependent) (EC 4.1.3.44). Genes: CERZMDRAFT_108779 (A0A6A6FTT8)
  N(1)-methylguanosine(37) in tRNA(Phe) + pyruvate + S-adenosyl-L-methionine = 4-demethylwyosine(37) in tRNA(Phe) + 5'-deoxyadenosine + L-methionine + CO2 + H2O [RHEA:36347]
Member: tRNA(Phe) (4-demethylwyosine(37)-C(7)) aminocarboxypropyltransferase (EC 2.5.1.114). Genes: CERZMDRAFT_64404 (A0A6A6FU86)
  4-demethylwyosine(37) in tRNA(Phe) + S-adenosyl-L-methionine = 4-demethyl-7-[(3S)-3-amino-3-carboxypropyl]wyosine(37) in tRNA(Phe) + S-methyl-5'-thioadenosine + H(+) [RHEA:36355]
Member: tRNA(Phe) {7-[3-amino-3-(methoxycarbonyl)propyl]wyosine(37)-N}-methoxycarbonyltransferase (EC 2.3.1.231); tRNA(Phe) [7-(3-amino-3-carboxypropyl)wyosine(37)-O]-methyltransferase (EC 2.1.1.290). Genes: CERZMDRAFT_119797 (A0A6A6FV10)
  7-[(3S)-(3-amino-3-methoxycarbonyl)propyl]wyosine(37) in tRNA(Phe) + S-adenosyl-L-methionine + CO2 = wybutosine(37) in tRNA(Phe) + S-adenosyl-L-homocysteine + 2 H(+) [RHEA:37119]
  7-[(3S)-3-amino-3-carboxypropyl]wyosine(37) in tRNA(Phe) + S-adenosyl-L-methionine = 7-[(3S)-(3-amino-3-methoxycarbonyl)propyl]wyosine(37) in tRNA(Phe) + S-adenosyl-L-homocysteine [RHEA:36903]
